long-chain fatty acid activation in Oribacterium sp. NK2B42
Subsystem of Oribacterium_sp._NK2B42_[OrispNK2B42_FD]-draft (thh32/MiMiC2), a genome-scale metabolic model of Oribacterium sp. NK2B42. It holds 33 reactions and 1 gene.

1. Butanoate:CoA ligase (AMP-forming), EC 6.2.1.3
   ATP + CoA + Butyrate -> PPi + H+ + AMP + Butyryl-CoA  (cytosol)
   Genes: scaffold00019_19431_17932

2. Palmitate:CoA ligase (AMP-forming), EC 6.2.1.3
   ATP + CoA + Palmitate -> PPi + H+ + AMP + Palmitoyl-CoA  (cytosol)
   Genes: scaffold00019_19431_17932

3. FACOAL140(ISO), EC 6.2.1.3
   ATP + CoA + fa1 -> PPi + AMP + fa1coa  (cytosol)
   Genes: scaffold00019_19431_17932

4. FACOAL150(anteiso), EC 6.2.1.3
   ATP + CoA + fa4 -> PPi + AMP + fa4coa  (cytosol)
   Genes: scaffold00019_19431_17932

5. FACOAL150(ISO), EC 6.2.1.3
   ATP + CoA + fa3 -> PPi + AMP + fa3coa  (cytosol)
   Genes: scaffold00019_19431_17932

6. FACOAL160(ISO), EC 6.2.1.3
   ATP + CoA + fa6 -> PPi + AMP + fa6coa  (cytosol)
   Genes: scaffold00019_19431_17932

7. FACOAL170(anteiso), EC 6.2.1.3
   ATP + CoA + fa12 -> PPi + AMP + fa12coa  (cytosol)
   Genes: scaffold00019_19431_17932

8. FACOAL170(ISO), EC 6.2.1.3
   ATP + CoA + fa11 -> PPi + AMP + fa11coa  (cytosol)
   Genes: scaffold00019_19431_17932

9. acyl-coenzyme A ligase, EC 6.2.1.3
   ATP + CoA + Myristic acid -> PPi + H+ + AMP + Myristoyl-CoA  (cytosol)
   Genes: scaffold00019_19431_17932

10. fatty-acid-CoA ligase (decanoate transport via vectoral Co-A coupling), EC 6.2.1.3
   ATP [cytosol] + CoA [cytosol] + H+ [extracellular space] + Decanoate [extracellular space] -> PPi [cytosol] + 2 H+ [cytosol] + AMP [cytosol] + Decanoyl-CoA [cytosol]
   Genes: scaffold00019_19431_17932

11. fatty-acid-CoA ligase (dodecanoate transport via vectoral Co-A coupling), EC 6.2.1.3
   ATP [cytosol] + CoA [cytosol] + H+ [extracellular space] + ddca [extracellular space] -> PPi [cytosol] + 2 H+ [cytosol] + AMP [cytosol] + Lauroyl-CoA [cytosol]
   Genes: scaffold00019_19431_17932

12. fatty-acid-CoA ligase (tetradecanoate transport via vectoral Co-A coupling), EC 6.2.1.3
   ATP [cytosol] + CoA [cytosol] + H+ [extracellular space] + Myristic acid [extracellular space] -> PPi [cytosol] + 2 H+ [cytosol] + AMP [cytosol] + Myristoyl-CoA [cytosol]
   Genes: scaffold00019_19431_17932

13. fatty-acid-CoA ligase (tetradecenoate transport via vectoral Co-A coupling), EC 6.2.1.3
   ATP [cytosol] + CoA [cytosol] + H+ [extracellular space] + tetradecenoate [extracellular space] -> PPi [cytosol] + H+ [cytosol] + AMP [cytosol] + Tetradecenoyl-CoA [cytosol]
   Genes: scaffold00019_19431_17932

14. fatty-acid-CoA ligase (hexadecanoate transport via vectoral Co-A coupling), EC 6.2.1.3
   ATP [cytosol] + CoA [cytosol] + H+ [extracellular space] + Palmitate [extracellular space] -> PPi [cytosol] + 2 H+ [cytosol] + AMP [cytosol] + Palmitoyl-CoA [cytosol]
   Genes: scaffold00019_19431_17932

15. fatty-acid-CoA ligase (hexadecenoate transport via vectoral Co-A coupling), EC 6.2.1.3
   ATP [cytosol] + CoA [cytosol] + H+ [extracellular space] + hexadecenoate [extracellular space] -> PPi [cytosol] + H+ [cytosol] + AMP [cytosol] + Hexadecenoyl-CoA [cytosol]
   Genes: scaffold00019_19431_17932

16. fatty-acid-CoA ligase (octadecanoate transport via vectoral Co-A coupling), EC 6.2.1.3
   ATP [cytosol] + CoA [cytosol] + H+ [extracellular space] + ocdca [extracellular space] -> PPi [cytosol] + 2 H+ [cytosol] + AMP [cytosol] + strcoa [cytosol]
   Genes: scaffold00019_19431_17932

17. fatty-acid-CoA ligase (octadecenoate transport via vectoral Co-A coupling), EC 6.2.1.3
   ATP [cytosol] + CoA [cytosol] + H+ [extracellular space] + octadecenoate [extracellular space] -> PPi [cytosol] + H+ [cytosol] + AMP [cytosol] + Octadecenoyl-CoA [cytosol]
   Genes: scaffold00019_19431_17932

18. fatty-acid-CoA ligase (hexanoate transport via vectoral Co-A coupling), EC 6.2.1.3
   ATP [cytosol] + CoA [cytosol] + H+ [extracellular space] + Hexanoate [extracellular space] -> PPi [cytosol] + 2 H+ [cytosol] + AMP [cytosol] + Hexanoyl-CoA [cytosol]
   Genes: scaffold00019_19431_17932

19. fatty-acid-CoA ligase (octanoate transport via vectoral Co-A coupling), EC 6.2.1.3
   ATP [cytosol] + CoA [cytosol] + H+ [extracellular space] + octanoate [extracellular space] -> PPi [cytosol] + 2 H+ [cytosol] + AMP [cytosol] + Octanoyl-CoA [cytosol]
   Genes: scaffold00019_19431_17932

20. octanoyl-CoA ligase, EC 6.2.1.3
   ATP + CoA + octanoate -> PPi + H+ + AMP + Octanoyl-CoA  (cytosol)
   Genes: scaffold00019_19431_17932

21. fatty-acid--CoA ligase (octadecynoate), EC 6.2.1.3
   ATP + CoA + octadecynoate -> PPi + AMP + Octadecynoyl-CoA  (cytosol)
   Genes: scaffold00019_19431_17932

22. acyl-coenzyme A ligase, EC 6.2.1.3
   ATP + CoA + ocdca -> PPi + H+ + AMP + strcoa  (cytosol)
   Genes: scaffold00019_19431_17932

23. acyl-coenzyme A ligase, EC 6.2.1.3
   ATP + CoA + ddca -> PPi + H+ + AMP + Lauroyl-CoA  (cytosol)
   Genes: scaffold00019_19431_17932

24. fatty-acid--CoA ligase (decanoate), peroxisomal, EC 6.2.1.3
   ATP + CoA + Decanoate -> PPi + H+ + AMP + Decanoyl-CoA  (cytosol)
   Genes: scaffold00019_19431_17932

25. fatty-acid--CoA ligase (Iso-C16:1), EC 6.2.1.3
   ATP + CoA + Fatty acid (Iso-C16:1) <-> PPi + H+ + AMP + Iso-C16:1 CoA  (cytosol)
   Genes: scaffold00019_19431_17932

26. fatty-acid--CoA ligase (anteiso-C17:1), EC 6.2.1.3
   ATP + CoA + Fatty acid (Anteiso-C17:1) <-> PPi + H+ + AMP + Anteiso-C17:1 CoA  (cytosol)
   Genes: scaffold00019_19431_17932

27. fatty-acid--CoA ligase (Iso-C17:1), EC 6.2.1.3
   ATP + CoA + Fatty acid (Iso-C17:1) <-> PPi + H+ + AMP + Iso-C17:1 CoA  (cytosol)
   Genes: scaffold00019_19431_17932

28. fatty-acid--CoA ligase (Iso-C14:0), EC 6.2.1.3
   ATP + CoA + fa1 -> PPi + AMP + Iso-C14:0 CoA  (cytosol)
   Genes: scaffold00019_19431_17932

29. fatty-acid--CoA ligase (anteiso-C15:0), EC 6.2.1.3
   ATP + CoA + fa4 -> PPi + AMP + Anteiso-C15:0 CoA  (cytosol)
   Genes: scaffold00019_19431_17932

30. fatty-acid--CoA ligase (Iso-C15:0), EC 6.2.1.3
   ATP + CoA + fa3 -> PPi + AMP + Iso-C15:0 CoA  (cytosol)
   Genes: scaffold00019_19431_17932

31. fatty-acid--CoA ligase (Iso-C16:0), EC 6.2.1.3
   ATP + CoA + fa6 -> PPi + AMP + Iso-C16:0 CoA  (cytosol)
   Genes: scaffold00019_19431_17932

32. fatty-acid--CoA ligase (Iso-C17:0), EC 6.2.1.3
   ATP + CoA + fa11 -> PPi + AMP + Iso-C17:0 CoA  (cytosol)
   Genes: scaffold00019_19431_17932

33. acyl coa transferase (c18:1(c9)), EC 6.2.1.3
   ATP + CoA + Oleate -> PPi + H+ + AMP + cis-octadec-9-enoyl-coa  (cytosol)
   Genes: scaffold00019_19431_17932